Fas ligand pathway and stress induction of heat shock proteins
Organism: Canis familiaris. WikiPathways WP314.
This pathway was inferred from Homo sapiens pathway WP314.gpml (WP314_r141702) with a 94.0% conversion rate.
Classified as: FasL mediated signaling pathway; stress response pathway

This pathway describes the Fas induced apoptosis and interplay with Hsp27 in response to stress.

More info: BioCarta.

Proteins on this pathway have targeted assays available via the CPTAC Assay Portal

Interactions:
- FASLG is linked to (FADD, CASP10, DAXX, FAF1, FAS)
- Stress -> ROS (dashed line)
- CYCS -> (APAF1, CASP9)
- (APAF1, CASP9) -> CASP3
- CASP3 is linked to CASP3
- CASP3 -> Proteasome
- CASP3 -> [Apoptosis]
- CASP3 -> CASP6
- CASP3 -> PAK1
- CASP3 -> PARP1 + RB1 + SPTAN1 + PRKDC + DFFA + ARHGDIB
- CASP6 -> (LMNB1, LMNB2, LMNA)
- Proteasome -> NFK-B Pathway
- NFK-B Pathway -> Cell Survival
- (IL1A, TNF) -> MAPKAPK2 (promoted by Stress; dashed line)
- DAXX -> MAP2K4
- MAP2K4 -> MAPK8 (also taking part, side not shown in the drawing: Phosphate)
- MAPK8 -> JUN (also taking part, side not shown in the drawing: Phosphate)
- DAXX -> (FADD, CASP10, DAXX, FAF1, FAS) (inhibited by HSPB1)
- FAF1 -> (FADD, CASP10, DAXX, FAF1, FAS) (inhibited by NFX1)
- CASP8 -> CASP8 (inhibited by NFX1, CFLAR)
- CASP8 -> CASP3
- CASP8 -> CASP7
- CASP7 -> MAP3K1
- MAP3K1 -> MAP2K4 (also taking part, side not shown in the drawing: Phosphate)
- CASP10 -> CASP7
- Glutathione -| ROS (promoted by HSPB1)
- CFLAR -| FADD
- HSPB1 -> HSPB1 (with MAPKAPK2, MAPKAPK3)
- Ceramide -> MAP3K7
- MAP3K7 -> MAP2K4 (also taking part, side not shown in the drawing: Phosphate)
- MIR34C -> CYCS (PMID 18803879)
- HSPB1 -> HSPB1
- HSPB1 -> HSPB1 + Phosphate
- HSPB1 -> Proteasome
- (PAK1, PAK2) -> MAP3K1 (also taking part, side not shown in the drawing: Phosphate)
- DFFB -> DFFB
- DFFB -> DNA presentation
- DNA presentation -> [Apoptosis]
- APAF1 -> APAF1

Genes and proteins (42): SPTAN1, IL1A, FAF1, CASP7, HSPB1, RIPK2, DFFB, PAK1, APAF1, DAXX, MAPKAPK2, CASP8, PARP1, DFFA, ARHGDIB, CYCS, FASLG, FADD, CASP10, RB1, ACTA1, MAPK8, JUN, MAPKAPK3, MAP2K4, CASP6, PAK2, MAP3K7, LMNB1, LMNB2, CASP9, CFLAR, MIR34C, BCL2, MAP3K1, CASP3, TNF, PRKDC, LMNA, NFX1, FAS, ACTB

Metabolites: Phosphate, Glutathione, Ceramide

Linked pathways: Apoptosis
Diagram labels: FAS pathway; Stress induction of HSP regulation; Extracellular; Mitochondria Pathway; 3x-P; Necrosis; Apoptosome; Cytoplasm; Nucleus
Notes on components:
- SPTAN1: Interim Symbol: Spna1 predicted and Name: spectrin alpha 1 (predicted)
- RIPK2: receptor (TNFRSF)-interacting serine-threonine kinase 2
- ARHGDIB: Interim Symbol: Arhgdib predicted and Name: Rho, GDP dissociation inhibitor (GDI) beta (predicted)
References:
- Ji Q et al. (2008) Restoration of tumor suppressor miR-34 inhibits human p53-mutant gastric cancer tumorspheres. BMC Cancer. PMID 18803879
- Creagh EM et al. (2000) Heat shock proteins--modulators of apoptosis in tumour cells. Leukemia. PMID 10914538